Cell wall organisation > cutin and suberin > cuticular lipid formation > monoacylglyceryl ester monomer biosynthesis
Hordeum vulgare, MapMan bin assignment (PLAZA 5.0)

Identifier: 21.9.1.5
Parent bin: Cell wall organisation > cutin and suberin > cuticular lipid formation
Child terms with annotated genes: Cell wall organisation > cutin and suberin > cuticular lipid formation > monoacylglyceryl ester monomer biosynthesis > cutin sn-glycerol-3-phosphate acyltransferase (2); Cell wall organisation > cutin and suberin > cuticular lipid formation > monoacylglyceryl ester monomer biosynthesis > suberin sn-glycerol-3-phosphate acyltransferase (1)

Cell wall organisation > cutin and suberin > cuticular lipid formation > monoacylglyceryl ester monomer biosynthesis > cutin sn-glycerol-3-phosphate acyltransferase (2):
Horvu_MOREX_3H01G522000, Horvu_MOREX_1H01G470500

Cell wall organisation > cutin and suberin > cuticular lipid formation > monoacylglyceryl ester monomer biosynthesis > suberin sn-glycerol-3-phosphate acyltransferase (1):
- Horvu_MOREX_1H01G465200
